Organism: Magnolia biondii
Source: MapMan bin assignment (PLAZA 5.0)

Genes assigned to this bin (1):
- MBI09_g17299_MAGBIO

MapMan bin: Protein biosynthesis > ribosome biogenesis > large ribosomal subunit (LSU) > LSU proteome > component RPL30
Identifier: 17.1.2.1.31
Parent bin: Protein biosynthesis > ribosome biogenesis > large ribosomal subunit (LSU) > LSU proteome
